Organism: Acetobacter tropicalis. Proteins placed by automatic annotation (unreviewed entries).

Member: ribonucleoside-diphosphate reductase (EC 1.17.4.1). Genes: AtDm6_2836 (A0A094YGQ1), AtDm6_2837 (A0A094ZF34)
  a 2'-deoxyribonucleoside 5'-diphosphate + [thioredoxin]-disulfide + H2O = a ribonucleoside 5'-diphosphate + [thioredoxin]-dithiol [RHEA:23252]

Pathway: DNA replication (genetic information processing) in Acetobacter tropicalis.
